Pyrimidine metabolism in Arcobacter sp. L
Subsystem of KBase model GCF_000284235.1, a genome-scale metabolic model of Arcobacter sp. L. It holds 29 reactions and 23 genes.
The model file names no subsystems; reactions are grouped by the subsystem or pathway that their identifiers have in BiGG, VMH, KEGG or MetaCyc, so a group may be only a fragment of its pathway.

reaction | equation | compartment | EC | gene rule | PMID
rxn01218_c0: 2'-Deoxycytidine 5'-monophosphate phosphohydrolase | H2O + dCMP => Phosphate + Deoxycytidine | cytosol | 3.1.3.-, 3.1.3.5 | ABLL_RS10600 | -
rxn01362_c0: Orotidine-5'-phosphate:diphosphate phospho-alpha-D-ribosyl-transferase | PRPP + Orotate => PPi + H+ + Orotidylic acid | cytosol | 2.4.2.10 | ABLL_RS14120 | -
rxn00710_c0: orotidine-5'-phosphate carboxy-lyase (UMP-forming) | H+ + Orotidylic acid => CO2 + UMP | cytosol | 4.1.1.23 | ABLL_RS11780 | -
rxn00708_c0: Uridine 5'-monophosphate phosphohydrolase | H2O + UMP => Phosphate + Uridine | cytosol | 3.1.3.5 | ABLL_RS10600 | -
rxn00119_c0: ATP:UMP phosphotransferase | ATP + H+ + UMP => ADP + UDP | cytosol | 2.7.4.14, 2.7.4.22, 2.7.4.4 | - | -
rxn01465_c0: (S)-Dihydroorotate amidohydrolase | H2O + S-Dihydroorotate <=> H+ + N-Carbamoyl-L-aspartate | cytosol | 3.5.2.3 | ABLL_RS01725 and ABLL_RS07230 and ABLL_RS11260 | -
rxn00363_c0: Cytidine-5'-monophosphate phosphohydrolase | H2O + CMP => Phosphate + Cytidine | cytosol | 3.1.3.5, 3.1.3.91 | ABLL_RS10600 | -
rxn00414_c0: hydrogen-carbonate:L-glutamine amido-ligase (ADP-forming, carbamate-phosphorylating) | H2O + 2 ATP + L-Glutamine + H2CO3 => 2 ADP + Phosphate + L-Glutamate + 2 H+ + Carbamoylphosphate | cytosol | 6.3.5.5 | ABLL_RS01020 and ABLL_RS06485 | -
rxn01018_c0: Carbamoyl-phosphate:L-aspartate carbamoyltransferase | L-Aspartate + Carbamoylphosphate => Phosphate + H+ + N-Carbamoyl-L-aspartate | cytosol | 2.1.3.2 | ABLL_RS02035 | -
rxn00117_c0: ATP:UDP phosphotransferase | ATP + UDP <=> ADP + UTP | cytosol | 2.7.4.6 | ABLL_RS02090 | -
rxn00412_c0: UTP:L-glutamine amido-ligase (ADP-forming) | H2O + ATP + L-Glutamine + UTP => ADP + Phosphate + L-Glutamate + CTP + 2 H+ | cytosol | 6.3.4.2 | ABLL_RS14000 | -
rxn05235_c0: 2'-Deoxyuridine 5'-triphosphate:oxydized-thioredoxin 2'-oxidoreductase | CTP + trdrd => H2O + dCTP + trdox | cytosol | 1.17.4.2 | ABLL_RS07985 | -
rxn01673_c0: ATP:dCDP phosphotransferase | ATP + dCDP <=> ADP + dCTP | cytosol | 2.7.4.6 | ABLL_RS02090 | -
rxn05289_c0: NADPH:oxidized-thioredoxin oxidoreductase | NADPH + H+ + trdox <=> NADP + trdrd | cytosol | 1.6.4.5, 1.8.1.9 | ABLL_RS00020 and ABLL_RS13215 | -
rxn05236_c0: 2'-Deoxyuridine 5'-triphosphate:oxydized-thioredoxin 2'-oxidoreductase | UTP + trdrd => H2O + dUTP + trdox | cytosol | 1.17.4.2 | ABLL_RS07985 | -
rxn01678_c0: ATP:dUDP phosphotransferase | ATP + dUDP <=> ADP + dUTP | cytosol | 2.7.4.6 | ABLL_RS02090 | -
rxn06076_c0: 2'-Deoxycytidine diphosphate:oxidized-thioredoxin 2'-oxidoreductase | CDP + trdrd => H2O + dCDP + trdox | cytosol | 1.17.4.1 | ABLL_RS00405 or ABLL_RS00400 | -
rxn06075_c0: 2'-Deoxyuridine 5'-diphosphate:oxidized-thioredoxin 2'-oxidoreductase | UDP + trdrd => H2O + dUDP + trdox | cytosol | 1.17.4.1 | ABLL_RS00405 or ABLL_RS00400 | -
rxn01517_c0: ATP:dUMP phosphotransferase | ADP + dUDP => ATP + H+ + dUMP | cytosol | 2.7.4.4, 2.7.4.9 | - | -
rxn01521_c0: 2'-Deoxyuridine 5'-monophosphate phosphohydrolase | H2O + dUMP => Phosphate + Deoxyuridine | cytosol | 3.1.3.5 | ABLL_RS10600 or ABLL_RS14040 | -
rxn01799_c0: deoxyuridine:orthophosphate 2-deoxy-D-ribosyltransferase | Phosphate + Deoxyuridine <=> Uracil + deoxyribose-1-phosphate | cytosol | 2.4.2.1, 2.4.2.23, 2.4.2.3 | ABLL_RS00745 | -
rxn00776_c0: uracil hydro-lyase (adding D-ribose 5-phosphate;pseudouridine-5'-phosphate-forming) | Uracil + ribose-5-phosphate => H2O + Pseudouridine 5'-phosphate | cytosol | 3.2.-.-, 4.2.1.70 | (ABLL_RS13665 and ABLL_RS13185) or (ABLL_RS07415 and ABLL_RS09065) | -
rxn01520_c0: 5,10-Methylenetetrahydrofolate:dUMP C-methyltransferase | 5-10-Methylenetetrahydrofolate + dUMP => dTMP + Dihydrofolate | cytosol | 2.1.1.45 | - | -
rxn01145_c0: Thymidylate 5'-phosphohydrolase | H2O + dTMP => Phosphate + Thymidine | cytosol | 3.1.3.35, 3.1.3.5 | ABLL_RS10600 | -
rxn01513_c0: ATP:dTMP phosphotransferase | ATP + H+ + dTMP <=> ADP + dTDP | cytosol | 2.7.4.12, 2.7.4.13, 2.7.4.9 | ABLL_RS06220 | -
rxn01512_c0: ATP:dTDP phosphotransferase | ATP + dTDP <=> ADP + TTP | cytosol | 2.7.4.6 | ABLL_RS02090 | -
rxn00410_c0: UTP:ammonia ligase(ADP-forming) | ATP + NH3 + UTP <=> ADP + Phosphate + CTP + 2 H+ | cytosol | 6.3.4.2 | ABLL_RS14000 | -
rxn00409_c0: ATP:CDP phosphotransferase | ATP + CDP <=> ADP + CTP | cytosol | 2.7.4.6 | ABLL_RS02090 | -
rxn00364_c0: ATP:CMP phosphotransferase | ATP + CMP + H+ => ADP + CDP | cytosol | 2.7.4.14, 2.7.4.25 | - | -

Genes: ABLL_RS02090, ABLL_RS10600, ABLL_RS07985, ABLL_RS11780, ABLL_RS14120, ABLL_RS01725, ABLL_RS07230, ABLL_RS11260, ABLL_RS13665, ABLL_RS13185, ABLL_RS07415, ABLL_RS09065, ABLL_RS14000, ABLL_RS02035, ABLL_RS01020, ABLL_RS06485, ABLL_RS00405, ABLL_RS00400, ABLL_RS14040, ABLL_RS00745, ABLL_RS06220, ABLL_RS00020, ABLL_RS13215